Response to iron deficiency

Organism: Vigna unguiculata
Source: Plant Reactome R-VUN-9025714

Inferred computationally, by protein orthology, from the curated rice pathway; names of forms and residue numbers follow that pathway's proteins.

Parent pathway: Inorganic nutrients metabolism
Child pathways:
- Mugineic acid biosynthesis (followed by: Iron uptake and transport in root vascular system)
- Iron uptake and transport in root vascular system

Genes (sub-pathways included) (20): Vigun01g012700.v1.2, Vigun01g051900.v1.2, Vigun01g201000.v1.2, Vigun01g201100.v1.2, Vigun01g209500.v1.2, Vigun03g259200.v1.2, Vigun06g001400.v1.2, Vigun06g128600.v1.2, Vigun07g129400.v1.2, Vigun07g164200.v1.2, Vigun08g085400.v1.2, Vigun09g144800.v1.2, Vigun09g162900.v1.2, Vigun11g023850.v1.2, Vigun11g023900.v1.2, Vigun11g024000.v1.2, Vigun11g024100.v1.2, Vigun11g024300.v1.2, Vigun11g024600.v1.2, Vigun11g024800.v1.2